MapMan bin: Protein modification > phosphorylation > AGC protein kinase superfamily > protein kinase (AGC-VI/PKA)
Species: Cardamine hirsuta
Database: MapMan bin assignment (PLAZA 5.0)
Identifier: 18.4.6.3
Parent bin: Protein modification > phosphorylation > AGC protein kinase superfamily

Genes assigned to this bin (2):
- CARHR083020
- CARHR083030
